S-adenosylmethioninamine biosynthesis in Achromobacter kerstersii

Class: Amine and polyamine biosynthesis. Proteins placed by automatic annotation (unreviewed entries).

Sub-pathway: S-adenosylmethioninamine from S-adenosyl-L-methionine
Step 1 of 1: adenosylmethionine decarboxylase (EC 4.1.1.50). Genes: speH (LMG3441_04934, A0A6S7AJ77)
  S-adenosyl-L-methionine + H(+) = S-adenosyl 3-(methylsulfanyl)propylamine + CO2 [RHEA:15981]
